Tryptophan metabolism in Streptococcus koreensis
Subsystem of 2382163.3 (emmamglass/ProbioticsAndWomensHealth), a genome-scale metabolic model of Streptococcus koreensis. It holds 9 reactions and 7 genes.
The model file names no subsystems; reactions are grouped by the subsystem or pathway that their identifiers have in BiGG, VMH, KEGG or MetaCyc, so a group may be only a fragment of its pathway.
Gene identifiers with a prefix, such as vei:Veis_0353, appear to be sequence matches in KEGG and can belong to other species.

- Indole-3-acetamide + H2O -> Indoleacetate + NH3 in the cytosol. Indole Acetamide Hydrolase (EC 3.5.1.4), encoded by vei:Veis_0353 or lagg:B0E33_10030.
- Serotonin + Acetyl-CoA -> N-Acetylserotonin + CoA + H+ in the cytosol. Acetyl-CoA:aralkylamine N-acetyltransferase (EC 2.3.1.87), encoded by pcm:AY601_2531 or sxl:SXYLSMQ121_2387.
- 2 3-Hydroxyanthranilate + 4 O2 -> 2 O2- + Cinnavalininate + 2 H2O2 + 2 H+ in the cytosol. Hydorogen-peroxide:hydrogen-peroxide oxidoreductase (EC 1.11.1.21, 1.11.1.6), encoded by rsa:RSal33209_0845.
- o-Aminomuconate + H2O -> NH3 + 4-Oxalocrotonate in the cytosol. 2-Aminomuconate Aminohydrolase (EC 3.5.99.5), encoded by mmai:sS8_3505.
- 5-Hydroxy-N-formylkynurenine + H2O <-> 5-Hydroxykynurenine + Formate + H+ in the cytosol. Aryl-formylamine amidohydrolase (EC 3.5.1.9), encoded by smu:SMU_1172c.
- N-Formylkynurenine + H2O <-> L-Kynurenine + Formate + H+ in the cytosol. Arylformamidase (EC 3.5.1.9), encoded by smu:SMU_1172c.
- Formylanthranilate + H2O <-> Formate + H+ + Anthranilate in the cytosol. N-Formylanthranilate amidohydrolase (EC 3.5.1.9), encoded by smu:SMU_1172c.
- L-Kynurenine + H2O -> L-Alanine + H+ + Anthranilate in the cytosol. L-Kynurenine hydrolase (EC 3.7.1.3), no gene assigned.
- O2 + L-Tryptophan -> N-Formylkynurenine in the cytosol. L-tryptophan:oxygen 2,3-oxidoreductase (decyclizing) (EC 1.13.11.11, 1.13.11.52), no gene assigned.

Genes: vei:Veis_0353, lagg:B0E33_10030, pcm:AY601_2531, sxl:SXYLSMQ121_2387, rsa:RSal33209_0845, mmai:sS8_3505, smu:SMU_1172c